Protein lipoylation via endogenous pathway in Deinococcus deserti VCD115

Class: Protein modification. Proteins placed by automatic annotation (unreviewed entries).

Sub-pathway: protein N(6)-(lipoyl)lysine from octanoyl-[acyl-carrier-protein]
Step 1 of 2: lipoyl(octanoyl) transferase (EC 2.3.1.181). Genes: lipB (Deide_07220, C1D155)
  octanoyl-[ACP] + L-lysyl-[protein] = N(6)-octanoyl-L-lysyl-[protein] + holo-[ACP] + H(+) [RHEA:17665]
Step 2 of 2: lipoyl synthase (EC 2.8.1.8). Genes: lipA (Deide_07210, C1D154)
  [[Fe-S] cluster scaffold protein carrying a second [4Fe-4S](2+) cluster] + N(6)-octanoyl-L-lysyl-[protein] + 2 oxidized [2Fe-2S]-[ferredoxin] + 2 S-adenosyl-L-methionine + 4 H(+) = [[Fe-S] cluster scaffold protein] + N(6)-[(R)-dihydrolipoyl]-L-lysyl-[protein] + 4 Fe(3+) + 2 hydrogen sulfide + 2 5'-deoxyadenosine + 2 L-methionine + 2 reduced [2Fe-2S]-[ferredoxin] [RHEA:16585]
